Hydrogen sulfide biosynthesis in Paludisphaera borealis

Class: Sulfur metabolism. Proteins placed by automatic annotation (unreviewed entries).

Sub-pathway: sulfite from sulfate
Step 1 of 3: sulfate adenylyltransferase (EC 2.7.7.4). Genes: cysD (BSF38_03481, A0A1U7CSS5)
  sulfate + ATP + H(+) = adenosine 5'-phosphosulfate + diphosphate [RHEA:18133]
Step 1 of 3: sulfate adenylyltransferase (EC 2.7.7.4); adenylyl-sulfate kinase (EC 2.7.1.25). Genes: cysNC (BSF38_03480, A0A1U7CSR1), sat (BSF38_05792, A0A1U7CZ15)
  sulfate + ATP + H(+) = adenosine 5'-phosphosulfate + diphosphate [RHEA:18133]
  adenosine 5'-phosphosulfate + ATP = 3'-phosphoadenylyl sulfate + ADP + H(+) [RHEA:24152]
